L-phenylalanine biosynthesis in Arcticibacterium luteifluviistationis

Class: Amino-acid biosynthesis. Proteins placed by automatic annotation (unreviewed entries).

Sub-pathway: phenylpyruvate from prephenate
Step 1 of 1: prephenate dehydratase (EC 4.2.1.51); chorismate mutase (EC 5.4.99.5). Genes: DJ013_03790 (A0A2Z4GIE2)
  prephenate + H(+) = 3-phenylpyruvate + CO2 + H2O [RHEA:21648]
  chorismate = prephenate [RHEA:13897]
